L-lysine biosynthesis via AAA pathway in Sunxiuqinia dokdonensis

Class: Amino-acid biosynthesis. Proteins placed by automatic annotation (unreviewed entries).

Sub-pathway: L-lysine from L-alpha-aminoadipate (fungal route)
Step 3 of 3: saccharopine dehydrogenase (NAD(+), L-lysine-forming) (EC 1.5.1.7). Genes: NC99_11040 (A0A0L8VCA2)
  L-saccharopine + NAD(+) + H2O = L-lysine + 2-oxoglutarate + NADH + H(+) [RHEA:12440]
